Organism: Marinobacterium lutimaris. Proteins placed by automatic annotation (unreviewed entries).

Member: D-alanine--D-alanine ligase (EC 6.3.2.4). Genes: ddl (SAMN05444390_103377, A0A1H6CDN0)
  2 D-alanine + ATP = D-alanyl-D-alanine + ADP + phosphate + H(+) [RHEA:11224]
Member: UDP-N-acetylmuramate dehydrogenase (EC 1.3.1.98). Genes: murB (SAMN05444390_1011044, A0A1H5WHC8)
  UDP-N-acetyl-alpha-D-muramate + NADP(+) = UDP-N-acetyl-3-O-(1-carboxyvinyl)-alpha-D-glucosamine + NADPH + H(+) [RHEA:12248]
Member: UDP-N-acetylmuramoyl-L-alanine--D-glutamate ligase (EC 6.3.2.9). Genes: murD (SAMN05444390_103381, A0A1H6CDD3)
  UDP-N-acetyl-alpha-D-muramoyl-L-alanine + D-glutamate + ATP = UDP-N-acetyl-alpha-D-muramoyl-L-alanyl-D-glutamate + ADP + phosphate + H(+) [RHEA:16429]
Member: UDP-N-acetylglucosamine 1-carboxyvinyltransferase (EC 2.5.1.7). Genes: murA (SAMN05444390_102290, A0A1H6AY82)
  phosphoenolpyruvate + UDP-N-acetyl-alpha-D-glucosamine = UDP-N-acetyl-3-O-(1-carboxyvinyl)-alpha-D-glucosamine + phosphate [RHEA:18681]
Member: UDP-N-acetylmuramate--L-alanine ligase (EC 6.3.2.8). Genes: murC (SAMN05444390_103378, A0A1H6CEH8)
  UDP-N-acetyl-alpha-D-muramate + L-alanine + ATP = UDP-N-acetyl-alpha-D-muramoyl-L-alanine + ADP + phosphate + H(+) [RHEA:23372]
Member: UDP-N-acetylmuramoyl-L-alanyl-D-glutamate--2,6-diaminopimelate ligase (EC 6.3.2.13). Genes: murE (SAMN05444390_103384, A0A1H6CCU8)
  UDP-N-acetyl-alpha-D-muramoyl-L-alanyl-D-glutamate + meso-2,6-diaminopimelate + ATP = UDP-N-acetyl-alpha-D-muramoyl-L-alanyl-gamma-D-glutamyl-meso-2,6-diaminopimelate + ADP + phosphate + H(+) [RHEA:23676]
Member: peptidoglycan glycosyltransferase (EC 2.4.99.28). Genes: SAMN05444390_1011846 (A0A1H5YRZ7), mtgA (SAMN05444390_102251, A0A1H6AWP8), ftsW (SAMN05444390_103380, A0A1H6CEJ9), mrdB (SAMN05444390_104166, A0A1H6CUD8), SAMN05444390_10511 (A0A1H6D5S2), SAMN05444390_105264 (A0A1H6DAG1)
  [GlcNAc-(1->4)-Mur2Ac(oyl-L-Ala-gamma-D-Glu-L-Lys-D-Ala-D-Ala)](n)-di-trans,octa-cis-undecaprenyl diphosphate + beta-D-GlcNAc-(1->4)-Mur2Ac(oyl-L-Ala-gamma-D-Glu-L-Lys-D-Ala-D-Ala)-di-trans,octa-cis-undecaprenyl diphosphate = [GlcNAc-(1->4)-Mur2Ac(oyl-L-Ala-gamma-D-Glu-L-Lys-D-Ala-D-Ala)](n+1)-di-trans,octa-cis-undecaprenyl diphosphate + di-trans,octa-cis-undecaprenyl diphosphate + H(+) [RHEA:23708]
Member: UDP-N-acetylmuramoyl-tripeptide--D-alanyl-D-alanine ligase (EC 6.3.2.10). Genes: murF (SAMN05444390_103383, A0A1H6CD88)
  D-alanyl-D-alanine + UDP-N-acetyl-alpha-D-muramoyl-L-alanyl-gamma-D-glutamyl-meso-2,6-diaminopimelate + ATP = UDP-N-acetyl-alpha-D-muramoyl-L-alanyl-gamma-D-glutamyl-meso-2,6-diaminopimeloyl-D-alanyl-D-alanine + ADP + phosphate + H(+) [RHEA:28374]
Member: phospho-N-acetylmuramoyl-pentapeptide-transferase (EC 2.7.8.13). Genes: mraY (SAMN05444390_103382, A0A1H6CCV9)
  UDP-N-acetyl-alpha-D-muramoyl-L-alanyl-gamma-D-glutamyl-meso-2,6-diaminopimeloyl-D-alanyl-D-alanine + di-trans,octa-cis-undecaprenyl phosphate = di-trans,octa-cis-undecaprenyl diphospho-N-acetyl-alpha-D-muramoyl-L-alanyl-D-glutamyl-meso-2,6-diaminopimeloyl-D-alanyl-D-alanine + UMP [RHEA:28386]
Member: undecaprenyldiphospho-muramoylpentapeptide beta-N-acetylglucosaminyltransferase (EC 2.4.1.227). Genes: murG (SAMN05444390_103379, A0A1H6CDP9)
  di-trans,octa-cis-undecaprenyl diphospho-N-acetyl-alpha-D-muramoyl-L-alanyl-D-glutamyl-meso-2,6-diaminopimeloyl-D-alanyl-D-alanine + UDP-N-acetyl-alpha-D-glucosamine = di-trans,octa-cis-undecaprenyl diphospho-[N-acetyl-alpha-D-glucosaminyl-(1->4)]-N-acetyl-alpha-D-muramoyl-L-alanyl-D-glutamyl-meso-2,6-diaminopimeloyl-D-alanyl-D-alanine + UDP + H(+) [RHEA:31227]
Other members. Genes: SAMN05444390_1011094 (A0A1H5WMB7), ftsI (SAMN05444390_103385, A0A1H6CCV8), mrdA (SAMN05444390_104167, A0A1H6CV71), SAMN05444390_104163 (A0A1H6CVW5), murJ (SAMN05444390_104206, A0A1H6CWB6), SAMN05444390_10551 (A0A1H6D5F3)

Pathway: peptidoglycan biosynthesis (cell wall biogenesis) in Marinobacterium lutimaris.
